Organism: Micromonas commoda
Source: MapMan bin assignment (PLAZA 5.0)

Component TUG1 (1):
MCO13G304

Component GCP2 (1):
MCO10G199

Component GCP3 (1):
MCO03G564

Component GCP4 (1):
MCO03G526

MapMan bin: Cytoskeleton organisation > microtubular network > microtubule Tubulin heterodimer formation > gamma-Tubulin Ring Complex (gamma-TuRC)
Identifier: 20.1.2.1
Parent bin: Cytoskeleton organisation > microtubular network > microtubule Tubulin heterodimer formation
Child terms with annotated genes: Cytoskeleton organisation > microtubular network > microtubule Tubulin heterodimer formation > gamma-Tubulin Ring Complex (gamma-TuRC) > gamma tubulin component TUG1 (1); Cytoskeleton organisation > microtubular network > microtubule Tubulin heterodimer formation > gamma-Tubulin Ring Complex (gamma-TuRC) > component GCP2 (1); Cytoskeleton organisation > microtubular network > microtubule Tubulin heterodimer formation > gamma-Tubulin Ring Complex (gamma-TuRC) > component GCP3 (1); Cytoskeleton organisation > microtubular network > microtubule Tubulin heterodimer formation > gamma-Tubulin Ring Complex (gamma-TuRC) > component GCP4 (1)
